Organism: Zostera marina
Source: MapMan bin assignment (PLAZA 5.0)

Genes assigned to this bin (1):
- Zosma03g14390

MapMan bin: Chromatin organisation > nucleosome remodeling > SWI/SNF chromatin remodeling complexes > BAF-type modules > component BCL7B
Identifier: 12.4.1.2.3
Parent bin: Chromatin organisation > nucleosome remodeling > SWI/SNF chromatin remodeling complexes > BAF-type modules
